Fatty acid biosynthesis in Martinezella hainanensis

Class: Lipid metabolism. Proteins placed by automatic annotation (unreviewed entries).

Member: enoyl-[acyl-carrier-protein] reductase (NADH) (EC 1.3.1.9). Genes: GA0061100_10957 (A0A1C3VXY2), GA0061100_11746 (A0A1C3WF02)
  a 2,3-saturated acyl-[ACP] + NAD(+) = a (2E)-enoyl-[ACP] + NADH + H(+) [RHEA:10240]
Member: beta-ketoacyl-[acyl-carrier-protein] synthase III (EC 2.3.1.180). Genes: fabH (GA0061100_102354, A0A1C3UIU0)
  malonyl-[ACP] + acetyl-CoA + H(+) = 3-oxobutanoyl-[ACP] + CO2 + CoA [RHEA:12080]
Member: 3-hydroxyacyl-[acyl-carrier-protein] dehydratase (EC 4.2.1.59); trans-2-decenoyl-[acyl-carrier-protein] isomerase (EC 5.3.3.14). Genes: fabA (GA0061100_11744, A0A1C3WF91)
  a (3R)-hydroxyacyl-[ACP] = a (2E)-enoyl-[ACP] + H2O [RHEA:13097]
  (3R)-hydroxydecanoyl-[ACP] = (2E)-decenoyl-[ACP] + H2O [RHEA:41860]
  (2E)-decenoyl-[ACP] = (3Z)-decenoyl-[ACP] [RHEA:23568]
Member: 3-oxoacyl-[acyl-carrier-protein] reductase (EC 1.1.1.100). Genes: GA0061100_102272 (A0A1C3UHN8)
  a (3R)-hydroxyacyl-[ACP] + NADP(+) = a 3-oxoacyl-[ACP] + NADPH + H(+) [RHEA:17397]
Member: beta-ketoacyl-[acyl-carrier-protein] synthase I (EC 2.3.1.41); beta-ketoacyl-[acyl-carrier-protein] synthase II (EC 2.3.1.179). Genes: GA0061100_102274 (A0A1C3UHS9), GA0061100_102840 (A0A1C3UPQ3)
  a fatty acyl-[ACP] + malonyl-[ACP] + H(+) = a 3-oxoacyl-[ACP] + holo-[ACP] + CO2 [RHEA:22836]
  (9Z)-hexadecenoyl-[ACP] + malonyl-[ACP] + H(+) = 3-oxo-(11Z)-octadecenoyl-[ACP] + holo-[ACP] + CO2 [RHEA:55040]
Other members. Genes: acpP (GA0061100_102273, A0A1C3UI51), GA0061100_102488 (A0A1C3UKJ9), GA0061100_103228 (A0A1C3UUB3), GA0061100_11130 (A0A1C3W4E4)
